Organism: Arenimonas malthae CC-JY-1. Proteins placed by automatic annotation (unreviewed entries).

Sub-pathway: dUMP from dCTP (dUTP route)
Step 1 of 2: dCTP deaminase (EC 3.5.4.13). Genes: dcd (N790_09070, A0A091B585)
  dCTP + H2O + H(+) = dUTP + NH4(+) [RHEA:22680]
Step 2 of 2: dUTP diphosphatase (EC 3.6.1.23). Genes: dut (N790_12390, A0A091AN31)
  dUTP + H2O = dUMP + diphosphate + H(+) [RHEA:10248]

Pathway: dUMP biosynthesis (pyrimidine metabolism) in Arenimonas malthae CC-JY-1.
